Glycerol degradation via glycerol kinase pathway in Filimonas lacunae

Class: Polyol metabolism. Proteins placed by automatic annotation (unreviewed entries).

Sub-pathway: sn-glycerol 3-phosphate from glycerol
Step 1 of 1: glycerol kinase (EC 2.7.1.30). Genes: glpK (SAMN05421788_105105, A0A173MDB8)
  glycerol + ATP = sn-glycerol 3-phosphate + ADP + H(+) [RHEA:21644]
